Organism: Lactiplantibacillus garii. Proteins placed by automatic annotation (unreviewed entries).

Member: D-ribitol-5-phosphate cytidylyltransferase (EC 2.7.7.40). Genes: tarI (D1831_07265, A0A426D788)
  D-ribitol 5-phosphate + CTP + H(+) = CDP-L-ribitol + diphosphate [RHEA:12456]
Member: ribitol-5-phosphate 2-dehydrogenase (NADP(+)) (EC 1.1.1.405). Genes: tarJ (D1831_07270, A0A426D791)
  D-ribitol 5-phosphate + NADP(+) = D-ribulose 5-phosphate + NADPH + H(+) [RHEA:19921]

Pathway: poly(ribitol phosphate) teichoic acid biosynthesis (cell wall biogenesis) in Lactiplantibacillus garii.
